# Multi-process regulation > phosphatidylinositol and inositol phosphate system > biosynthesis > phosphatidylinositol kinase activities > phosphatidylinositol 3,5-bisphosphate biosynthesis scaffold protein (VAC14)

Organism: Setaria italica
Source: MapMan bin assignment (PLAZA 5.0)

Genes assigned to this bin (1):
- Seita.9G485400

Identifier: 27.5.1.4.5
Parent bin: Multi-process regulation > phosphatidylinositol and inositol phosphate system > biosynthesis > phosphatidylinositol kinase activities
